Peptidoglycan recycling in Malikia granosa

Class: Cell wall biogenesis. Proteins placed by automatic annotation (unreviewed entries).

Member: anhydro-N-acetylmuramic acid kinase (EC 2.7.1.170). Genes: anmK (C6P64_01535, A0A2S9K9F1)
  1,6-anhydro-N-acetyl-beta-muramate + ATP + H2O = N-acetyl-D-muramate 6-phosphate + ADP + H(+) [RHEA:24952]
Member: UDP-N-acetylmuramate L-alanyl-gamma-D-glutamyl-meso-2,6-diaminoheptanedioate ligase (EC 6.3.2.45). Genes: mpl (C6P64_17225, A0A2S9K0D5)
  UDP-N-acetyl-alpha-D-muramate + L-alanyl-gamma-D-glutamyl-meso-2,6-diaminopimelate + ATP = UDP-N-acetyl-alpha-D-muramoyl-L-alanyl-gamma-D-glutamyl-meso-2,6-diaminopimelate + ADP + phosphate + H(+) [RHEA:29563]
Other members. Genes: nagZ (C6P64_04025, A0A2S9K7M8)
